AMP biosynthesis via salvage pathway in Prunus avium

Class: Purine metabolism. Proteins placed by automatic annotation (unreviewed entries).

Sub-pathway: AMP from adenine
Step 1 of 1: adenine phosphoribosyltransferase (EC 2.4.2.7). Genes: LOC110763752 (A0A6P5T532), LOC110765123 (A0A6P5T9V1), LOC110772472 (A0A6P5TXU8)
  AMP + diphosphate = 5-phospho-alpha-D-ribose 1-diphosphate + adenine [RHEA:16609]

Sub-pathway: AMP from adenosine
Step 1 of 1: adenosine kinase (EC 2.7.1.20). Genes: LOC110747399 (A0A6P5RQD0), LOC110767821 (A0A6P5TJ47)
  adenosine + ATP = AMP + ADP + H(+) [RHEA:20824]
